EMBL GEMs Streptomyces canus DSM 40275: Glycerophospholipid metabolism
Organism: Streptomyces canus DSM 40275
97 reactions and 25 genes.
The model file names no subsystems; reactions are grouped by the subsystem or pathway that their identifiers have in BiGG, VMH, KEGG or MetaCyc, so a group may be only a fragment of its pathway.

reaction | equation | compartment | EC | gene rule | PMID
2AGPEAT140: 2-acyl-glycerophospho-ethanolamine acyltransferase (n-C14:0) | 2-Acyl-sn-glycero-3-phosphoethanolamine (n-C14:0) + ATP + Tetradecanoate (n-C14:0) => AMP + Phosphatidylethanolamine (ditetradecanoyl, n-C14:0) + Diphosphate | cytosol | - | WP_062037057.1 or WP_062050045.1 | -
2AGPEAT181: 2-acyl-glycerophospho-ethanolamine acyltransferase (n-C18:1) | 2-Acyl-sn-glycero-3-phosphoethanolamine (n-C18:1) + ATP + Octadecenoate (n-C18:1) => AMP + Phosphatidylethanolamine (dioctadec-11-enoyl, n-C18:1) + Diphosphate | cytosol | - | WP_062037057.1 or WP_062050045.1 | -
2AGPGAT120: 2-acyl-glycerophospho-glycerol acyltransferase (n-C12:0) | 2-Acyl-sn-glycero-3-phosphoglycerol (n-C12:0) + ATP + Dodecanoate (n-C12:0) => AMP + Phosphatidylglycerol (didodecanoyl, n-C12:0) + Diphosphate | cytosol | - | WP_062037057.1 or WP_062050045.1 | -
2AGPGAT140: 2-acyl-glycerophospho-glycerol acyltransferase (n-C14:0) | 2-Acyl-sn-glycero-3-phosphoglycerol (n-C14:0) + ATP + Tetradecanoate (n-C14:0) => AMP + Phosphatidylglycerol (ditetradecanoyl, n-C14:0) + Diphosphate | cytosol | - | WP_062037057.1 or WP_062050045.1 | -
2AGPGAT181: 2-acyl-glycerophospho-glycerol acyltransferase (n-C18:1) | 2-Acyl-sn-glycero-3-phosphoglycerol (n-C18:1) + ATP + Octadecenoate (n-C18:1) => AMP + Phosphatidylglycerol (dioctadec-11-enoyl, n-C18:1) + Diphosphate | cytosol | - | WP_062037057.1 or WP_062050045.1 | -
ACPPAT180: Acyl-(acyl carrier protein):phosphate acyltransferase (C18:0) | H+ + Octadecanoyl-ACP (n-C18:0ACP) + Phosphate => Acyl carrier protein + Octadecanoyl-phosphate (n-C18:0) | cytosol | - | - | -
APH180: Acylphosphatase (C18:0) | H2O + Octadecanoyl-phosphate (n-C18:0) => 2 H+ + Octadecanoate (n-C18:0) + Phosphate | cytosol | - | WP_057616505.1 | -
2AGPEAT180: 2-acyl-glycerophospho-ethanolamine acyltransferase (n-C18:0) | 2-Acyl-sn-glycero-3-phosphoethanolamine (n-C18:0) + ATP + Octadecanoate (n-C18:0) => AMP + Phosphatidylethanolamine (dioctadecanoyl, n-C18:0) + Diphosphate | cytosol | 2.3.1.40 | WP_062037057.1 or WP_062050045.1 | -
2AGPGAT180: 2-acyl-glycerophospho-glycerol acyltransferase (n-C18:0) | 2-Acyl-sn-glycero-3-phosphoglycerol (n-C18:0) + ATP + Octadecanoate (n-C18:0) => AMP + Phosphatidylglycerol (dioctadecanoyl, n-C18:0) + Diphosphate | cytosol | - | WP_062037057.1 or WP_062050045.1 | -
ALR4x: Aldose reductase (acetol) | Acetol + H+ + NADH => (R)-Propane-1,2-diol + NAD+ | cytosol | - | - | -
DAGK120: Diacylglycerol kinase (n-C12:0) | 1,2-Diacyl-sn-glycerol (didodecanoyl, n-C12:0) + ATP => ADP + H+ + 1,2-didodecanoyl-sn-glycerol 3-phosphate | cytosol | - | OHT68_RS16150 [WP_057612191_1] | -
DASYN120: CDP-diacylglycerol synthetase (n-C12:0) | CTP + H+ + 1,2-didodecanoyl-sn-glycerol 3-phosphate => CDP-1,2-didodecanoylglycerol + Diphosphate | cytosol | 2.7.7.41 | WP_062046235.1 | -
PSSA120: Phosphatidylserine syntase (n-C12:0) | CDP-1,2-didodecanoylglycerol + L-Serine => CMP + H+ + Phosphatidylserine (didodecanoyl, n-C12:0) | cytosol | 2.7.8.8 | - | -
PSD120: Phosphatidylserine decarboxylase (n-C12:0) | H+ + Phosphatidylserine (didodecanoyl, n-C12:0) => CO2 + Phosphatidylethanolamine (didodecanoyl, n-C12:0) | cytosol | 4.1.1.65 | - | -
DAGK141: Diacylglycerol kinase (n-C14:1) | 1,2-Diacyl-sn-glycerol (ditetradec-7-enoyl, n-C14:1) + ATP => ADP + H+ + 1,2-ditetradec-7-enoyl-sn-glycerol 3-phosphate | cytosol | - | OHT68_RS16150 [WP_057612191_1] | -
DASYN141: CDP-diacylglycerol synthetase (n-C14:1) | CTP + H+ + 1,2-ditetradec-7-enoyl-sn-glycerol 3-phosphate => CDP-1,2-ditetradec-7-enoylglycerol + Diphosphate | cytosol | 2.7.7.41 | WP_062046235.1 | -
PGSA141: Phosphatidylglycerol synthase (n-C14:1) | CDP-1,2-ditetradec-7-enoylglycerol + Glycerol 3-phosphate => CMP + H+ + Phosphatidylglycerophosphate (ditetradec-7-enoyl, n-C14:1) | cytosol | - | - | -
DAGK161: Diacylglycerol kinase (n-C16:1) | 1,2-Diacyl-sn-glycerol (dihexadec-9-enoyl, n-C16:1) + ATP => ADP + H+ + 1,2-dihexadec-9-enoyl-sn-glycerol 3-phosphate | cytosol | - | OHT68_RS16150 [WP_057612191_1] | -
DASYN161: CDP-diacylglycerol synthetase (n-C16:1) | CTP + H+ + 1,2-dihexadec-9-enoyl-sn-glycerol 3-phosphate => CDP-1,2-dihexadec-9-enoylglycerol + Diphosphate | cytosol | 2.7.7.41 | WP_062046235.1 | -
PGSA161: Phosphatidylglycerol synthase (n-C16:1) | CDP-1,2-dihexadec-9-enoylglycerol + Glycerol 3-phosphate => CMP + H+ + Phosphatidylglycerophosphate (dihexadec-9-enoyl, n-C16:1) | cytosol | 2.7.8.5 | - | -
DAGK180: Diacylglycerol kinase (n-C18:0) | 1,2-Diacyl-sn-glycerol (dioctadecanoyl, n-C18:0) + ATP => ADP + H+ + 1,2-dioctadecanoyl-sn-glycerol 3-phosphate | cytosol | - | OHT68_RS16150 [WP_057612191_1] | -
DASYN180: CDP-diacylglycerol synthetase (n-C18:0) | CTP + H+ + 1,2-dioctadecanoyl-sn-glycerol 3-phosphate => CDP-1,2-dioctadecanoylglycerol + Diphosphate | cytosol | 2.7.7.41 | WP_062046235.1 | -
PSSA180: Phosphatidylserine syntase (n-C18:0) | CDP-1,2-dioctadecanoylglycerol + L-Serine => CMP + H+ + Phosphatidylserine (dioctadecanoyl, n-C18:0) | cytosol | 2.7.8.8 | - | -
PSD180: Phosphatidylserine decarboxylase (n-C18:0) | H+ + Phosphatidylserine (dioctadecanoyl, n-C18:0) => CO2 + Phosphatidylethanolamine (dioctadecanoyl, n-C18:0) | cytosol | 4.1.1.65 | - | -
GPDDA1: Glycerophosphodiester phosphodiesterase (Glycerophosphocholine) | Sn-Glycero-3-phosphocholine + H2O => Choline + Glycerol 3-phosphate + H+ | cytosol | 3.1.4.46 | WP_062038293.1 or WP_062045856.1 or WP_062050529.1 | -
G3PAT120: Glycerol-3-phosphate acyltransferase (C12:0) | Dodecanoyl-ACP (n-C12:0ACP) + Glycerol 3-phosphate => 1-dodecanoyl-sn-glycerol 3-phosphate + Acyl carrier protein | cytosol | 2.3.1.15 | - | -
AGPAT120: 1-tetradecanoyl-sn-glycerol 3-phosphate O-acyltransferase (n-C12:0) | 1-dodecanoyl-sn-glycerol 3-phosphate + Dodecanoyl-ACP (n-C12:0ACP) => Acyl carrier protein + 1,2-didodecanoyl-sn-glycerol 3-phosphate | cytosol | 2.3.1.51 | WP_062048797.1 | -
G3PAT140: Glycerol-3-phosphate acyltransferase (C14:0) | Glycerol 3-phosphate + Myristoyl-ACP (n-C14:0ACP) => 1-tetradecanoyl-sn-glycerol 3-phosphate + Acyl carrier protein | cytosol | 2.3.1.15 | - | -
AGPAT140: 1-tetradecanoyl-sn-glycerol 3-phosphate O-acyltransferase (n-C14:0) | 1-tetradecanoyl-sn-glycerol 3-phosphate + Myristoyl-ACP (n-C14:0ACP) => Acyl carrier protein + 1,2-ditetradecanoyl-sn-glycerol 3-phosphate | cytosol | 2.3.1.51 | WP_062048797.1 | -
DASYN140: CDP-diacylglycerol synthetase (n-C14:0) | CTP + H+ + 1,2-ditetradecanoyl-sn-glycerol 3-phosphate => CDP-1,2-ditetradecanoylglycerol + Diphosphate | cytosol | 2.7.7.41 | WP_062046235.1 | -
CDAPPA140: CDP-Diacylglycerol pyrophostatase (n-C14:0) | CDP-1,2-ditetradecanoylglycerol + H2O => CMP + 2 H+ + 1,2-ditetradecanoyl-sn-glycerol 3-phosphate | cytosol | 3.6.1.26 | - | -
PAPA140: Phosphatidate phosphatase (n-C14:0) | H2O + 1,2-ditetradecanoyl-sn-glycerol 3-phosphate => 1,2-Diacyl-sn-glycerol (ditetradecanoyl, n-C14:0) + Phosphate | cytosol | - | - | -
DAGK140: Diacylglycerol kinase (n-C14:0) | 1,2-Diacyl-sn-glycerol (ditetradecanoyl, n-C14:0) + ATP => ADP + H+ + 1,2-ditetradecanoyl-sn-glycerol 3-phosphate | cytosol | - | OHT68_RS16150 [WP_057612191_1] | -
G3PAT141: Glycerol-3-phosphate acyltransferase (C14:1) | Glycerol 3-phosphate + Cis-tetradec-7-enoyl-[acyl-carrier protein] (n-C14:1) => 1-tetradec-7-enoyl-sn-glycerol 3-phosphate + Acyl carrier protein | cytosol | 2.3.1.15 | - | -
AGPAT141: 1-tetradec-7-enoyl-sn-glycerol 3-phosphate O-acyltransferase (n-C14:1) | 1-tetradec-7-enoyl-sn-glycerol 3-phosphate + Cis-tetradec-7-enoyl-[acyl-carrier protein] (n-C14:1) => Acyl carrier protein + 1,2-ditetradec-7-enoyl-sn-glycerol 3-phosphate | cytosol | 2.3.1.51 | WP_062048797.1 | -
G3PAT160: Glycerol-3-phosphate acyltransferase (C16:0) | Glycerol 3-phosphate + Palmitoyl-ACP (n-C16:0ACP) => 1-hexadecanoyl-sn-glycerol 3-phosphate + Acyl carrier protein | cytosol | 2.3.1.15 | - | -
AGPAT160: 1-hexadecanoyl-sn-glycerol 3-phosphate O-acyltransferase (n-C16:0) | 1-hexadecanoyl-sn-glycerol 3-phosphate + Palmitoyl-ACP (n-C16:0ACP) => Acyl carrier protein + 1,2-dihexadecanoyl-sn-glycerol 3-phosphate | cytosol | 2.3.1.51 | WP_062046987.1 or WP_062048797.1 or WP_079163246.1 | -
DASYN160: CDP-diacylglycerol synthetase (n-C16:0) | CTP + H+ + 1,2-dihexadecanoyl-sn-glycerol 3-phosphate => CDP-1,2-dihexadecanoylglycerol + Diphosphate | cytosol | 2.7.7.41 | WP_062045834.1 or WP_062046235.1 | -
CDPPT160 | CDP-1,2-dihexadecanoylglycerol + Myo-Inositol => CMP + H+ + Phosphatidyl 1D myo inositol | cytosol | - | WP_062045095.1 | -
PGSA160: Phosphatidylglycerol synthase (n-C16:0) | CDP-1,2-dihexadecanoylglycerol + Glycerol 3-phosphate => CMP + H+ + Phosphatidylglycerophosphate (dihexadecanoyl, n-C16:0) | cytosol | 2.7.8.5 | WP_057610497.1 or WP_062035839.1 | -
PSSA160: Phosphatidylserine syntase (n-C16:0) | CDP-1,2-dihexadecanoylglycerol + L-Serine => CMP + H+ + Phosphatidylserine (dihexadecanoyl, n-C16:0) | cytosol | 2.7.8.8 | - | -
PSD160: Phosphatidylserine decarboxylase (n-C16:0) | H+ + Phosphatidylserine (dihexadecanoyl, n-C16:0) => CO2 + Phosphatidylethanolamine (dihexadecanoyl, n-C16:0) | cytosol | 4.1.1.65 | - | -
PAPA160: Phosphatidate phosphatase (n-C16:0) | H2O + 1,2-dihexadecanoyl-sn-glycerol 3-phosphate => 1,2-Diacyl-sn-glycerol (dihexadecanoyl, n-C16:0) + Phosphate | cytosol | 3.1.3.4 | WP_062047972.1 | -
DAGK160: Diacylglycerol kinase (n-C16:0) | 1,2-Diacyl-sn-glycerol (dihexadecanoyl, n-C16:0) + ATP => ADP + H+ + 1,2-dihexadecanoyl-sn-glycerol 3-phosphate | cytosol | 2.7.1.107 | OHT68_RS16150 [WP_057612191_1] or WP_062045736.1 | -
G3PAT161: Glycerol-3-phosphate acyltransferase (C16:1) | Glycerol 3-phosphate + Cis-hexadec-9-enoyl-[acyl-carrier protein] (n-C16:1) => 1-hexadec-9-enoyl-sn-glycerol 3-phosphate + Acyl carrier protein | cytosol | 2.3.1.15 | - | -
AGPAT161: 1-hexadec-7-enoyl-sn-glycerol 3-phosphate O-acyltransferase (n-C16:1) | 1-hexadec-9-enoyl-sn-glycerol 3-phosphate + Cis-hexadec-9-enoyl-[acyl-carrier protein] (n-C16:1) => Acyl carrier protein + 1,2-dihexadec-9-enoyl-sn-glycerol 3-phosphate | cytosol | 2.3.1.51 | WP_062048797.1 or WP_079163246.1 | -
G3PAT180: Glycerol-3-phosphate acyltransferase (C18:0) | Glycerol 3-phosphate + Octadecanoyl-ACP (n-C18:0ACP) => 1-octadecanoyl-sn-glycerol 3-phosphate + Acyl carrier protein | cytosol | 2.3.1.15 | - | -
AGPAT180: 1-octadecanoyl-sn-glycerol 3-phosphate O-acyltransferase (n-C18:0) | 1-octadecanoyl-sn-glycerol 3-phosphate + Octadecanoyl-ACP (n-C18:0ACP) => Acyl carrier protein + 1,2-dioctadecanoyl-sn-glycerol 3-phosphate | cytosol | 2.3.1.51 | WP_062048797.1 or WP_079163246.1 | -
G3PAT181: Glycerol-3-phosphate acyltransferase (C18:1) | Glycerol 3-phosphate + Cis-octadec-11-enoyl-[acyl-carrier protein] (n-C18:1) => 1-octadec-11-enoyl-sn-glycerol 3-phosphate + Acyl carrier protein | cytosol | 2.3.1.15 | - | -
AGPAT181: 1-octadec-7-enoyl-sn-glycerol 3-phosphate O-acyltransferase (n-C18:1) | 1-octadec-11-enoyl-sn-glycerol 3-phosphate + Cis-octadec-11-enoyl-[acyl-carrier protein] (n-C18:1) => Acyl carrier protein + 1,2-dioctadec-11-enoyl-sn-glycerol 3-phosphate | cytosol | 2.3.1.51 | WP_062048797.1 or WP_079163246.1 | -
DASYN181: CDP-diacylglycerol synthetase (n-C18:1) | CTP + H+ + 1,2-dioctadec-11-enoyl-sn-glycerol 3-phosphate => CDP-1,2-dioctadec-11-enoylglycerol + Diphosphate | cytosol | 2.7.7.41 | WP_062046235.1 | -
CDAPPA181: CDP-Diacylglycerol pyrophostatase (n-C18:1) | CDP-1,2-dioctadec-11-enoylglycerol + H2O => CMP + 2 H+ + 1,2-dioctadec-11-enoyl-sn-glycerol 3-phosphate | cytosol | 3.6.1.26 | - | -
PAPA181: Phosphatidate phosphatase (n-C18:1) | H2O + 1,2-dioctadec-11-enoyl-sn-glycerol 3-phosphate => 1,2-Diacyl-sn-glycerol (dioctadec-11-enoyl, n-C18:1) + Phosphate | cytosol | - | - | -
DAGK181: Diacylglycerol kinase (n-C18:1) | 1,2-Diacyl-sn-glycerol (dioctadec-11-enoyl, n-C18:1) + ATP => ADP + H+ + 1,2-dioctadec-11-enoyl-sn-glycerol 3-phosphate | cytosol | - | OHT68_RS16150 [WP_057612191_1] | -
G3PD1: Glycerol-3-phosphate dehydrogenase (NAD) | Glycerol 3-phosphate + NAD+ <=> Dihydroxyacetone phosphate + H+ + NADH | cytosol | 1.1.1.94 | WP_062041647.1 or WP_062045796.1 or WP_062047594.1 | -
G3PD4: Glycerol 3 phosphate dehydrogenase  menaquinone 7 | Glycerol 3-phosphate + Menaquinone 7 => Dihydroxyacetone phosphate + Menaquinol 7 | cytosol | - | WP_062045326.1 | -
LPLIPAL2E160: Lysophospholipase L2 (2-acylglycerophosphoethanolamine, n-C16:0) | 2-Acyl-sn-glycero-3-phosphoethanolamine (n-C16:0) + H2O => Sn-Glycero-3-phosphoethanolamine + H+ + Hexadecanoate (n-C16:0) | cytosol | 3.1.1.5 | WP_062048214.1 | -
GPDDA2: Glycerophosphodiester phosphodiesterase (Glycerophosphoethanolamine) | Sn-Glycero-3-phosphoethanolamine + H2O => Ethanolamine + Glycerol 3-phosphate + H+ | cytosol | 3.1.4.46 | WP_062038293.1 or WP_062041223.1 or WP_062044935.1 or WP_062045158.1 or WP_062045856.1 or WP_062050529.1 | -
2AGPEAT160: 2-acyl-glycerophospho-ethanolamine acyltransferase (n-C16:0) | 2-Acyl-sn-glycero-3-phosphoethanolamine (n-C16:0) + ATP + Hexadecanoate (n-C16:0) => AMP + Phosphatidylethanolamine (dihexadecanoyl, n-C16:0) + Diphosphate | cytosol | 2.3.1.40 | WP_062037057.1 or WP_062050045.1 | -
2AGPGAT160: 2-acyl-glycerophospho-glycerol acyltransferase (n-C16:0) | 2-Acyl-sn-glycero-3-phosphoglycerol (n-C16:0) + ATP + Hexadecanoate (n-C16:0) => AMP + Phosphatidylglycerol (dihexadecanoyl, n-C16:0) + Diphosphate | cytosol | - | WP_062037057.1 or WP_062050045.1 | -
LPLIPAL2E180: Lysophospholipase L2 (2-acylglycerophosphoethanolamine, n-C18:0) | 2-Acyl-sn-glycero-3-phosphoethanolamine (n-C18:0) + H2O => Sn-Glycero-3-phosphoethanolamine + H+ + Octadecanoate (n-C18:0) | cytosol | 3.1.1.5 | WP_062048214.1 | -
LPLIPAL2G141: Lysophospholipase L2 (2-acylglycerophosphoglycerol, n-C14:1) | 2-Acyl-sn-glycero-3-phosphoglycerol (n-C14:1) + H2O => Glycerophosphoglycerol + H+ + Tetradecenoate (n-C14:1) | cytosol | - | - | -
GPDDA4: Glycerophosphodiester phosphodiesterase (Glycerophosphoglycerol) | Glycerophosphoglycerol + H2O => Glycerol + Glycerol 3-phosphate + H+ | cytosol | 3.1.4.46 | WP_062038293.1 or WP_062045856.1 or WP_062050529.1 | -
2AGPEAT141: 2-acyl-glycerophospho-ethanolamine acyltransferase (n-C14:1) | 2-Acyl-sn-glycero-3-phosphoethanolamine (n-C14:1) + ATP + Tetradecenoate (n-C14:1) => AMP + Phosphatidylethanolamine (ditetradec-7-enoyl, n-C14:1) + Diphosphate | cytosol | - | WP_062037057.1 or WP_062050045.1 | -
2AGPGAT141: 2-acyl-glycerophospho-glycerol acyltransferase (n-C14:1) | 2-Acyl-sn-glycero-3-phosphoglycerol (n-C14:1) + ATP + Tetradecenoate (n-C14:1) => AMP + Phosphatidylglycerol (ditetradec-7-enoyl, n-C14:1) + Diphosphate | cytosol | - | WP_062037057.1 or WP_062050045.1 | -
LPLIPAL2G161: Lysophospholipase L2 (2-acylglycerophosphoglycerol, n-C16:1) | 2-Acyl-sn-glycero-3-phosphoglycerol (n-C16:1) + H2O => Glycerophosphoglycerol + H+ + Hexadecenoate (n-C16:1) | cytosol | - | - | -
2AGPEAT161: 2-acyl-glycerophospho-ethanolamine acyltransferase (n-C16:1) | 2-Acyl-sn-glycero-3-phosphoethanolamine (n-C16:1) + ATP + Hexadecenoate (n-C16:1) => AMP + Phosphatidylethanolamine (dihexadec-9enoyl, n-C16:1) + Diphosphate | cytosol | - | WP_062037057.1 or WP_062050045.1 | -
2AGPGAT161: 2-acyl-glycerophospho-glycerol acyltransferase (n-C16:1) | 2-Acyl-sn-glycero-3-phosphoglycerol (n-C16:1) + ATP + Hexadecenoate (n-C16:1) => AMP + Phosphatidylglycerol (dihexadec-9-enoyl, n-C16:1) + Diphosphate | cytosol | - | WP_062037057.1 or WP_062050045.1 | -
PAPA120pp: Phosphatidate phosphatase (periplasmic, n-C12:0) | H2O + 1,2-didodecanoyl-sn-glycerol 3-phosphate => 1,2-Diacyl-sn-glycerol (didodecanoyl, n-C12:0) + Phosphate | periplasm | - | - | -
PAPA141pp: Phosphatidate phosphatase (periplasmic, n-C14:1) | H2O + 1,2-ditetradec-7-enoyl-sn-glycerol 3-phosphate => 1,2-Diacyl-sn-glycerol (ditetradec-7-enoyl, n-C14:1) + Phosphate | periplasm | - | - | -
PAPA160pp: Phosphatidate phosphatase (periplasmic, n-C16:0) | H2O + 1,2-dihexadecanoyl-sn-glycerol 3-phosphate => 1,2-Diacyl-sn-glycerol (dihexadecanoyl, n-C16:0) + Phosphate | periplasm | 3.1.3.4 | - | -
PAPA161pp: Phosphatidate phosphatase (periplasmic, n-C16:1) | H2O + 1,2-dihexadec-9-enoyl-sn-glycerol 3-phosphate => 1,2-Diacyl-sn-glycerol (dihexadec-9-enoyl, n-C16:1) + Phosphate | periplasm | - | - | -
PAPA180pp: Phosphatidate phosphatase (periplasmic, n-C18:0) | H2O + 1,2-dioctadecanoyl-sn-glycerol 3-phosphate => 1,2-Diacyl-sn-glycerol (dioctadecanoyl, n-C18:0) + Phosphate | periplasm | - | - | -
PGPP141pp: Phosphatidylglycerol phosphate phosphatase (periplasm, n-C14:1) | H2O + Phosphatidylglycerophosphate (ditetradec-7-enoyl, n-C14:1) => Phosphatidylglycerol (ditetradec-7-enoyl, n-C14:1) + Phosphate | periplasm | - | - | -
PLIPA1G141pp: Phospholipase A1 (phosphatidylglycerol, n-C14:1) (periplasm) | H2O + Phosphatidylglycerol (ditetradec-7-enoyl, n-C14:1) => 2-Acyl-sn-glycero-3-phosphoglycerol (n-C14:1) + H+ + Tetradecenoate (n-C14:1) | periplasm | - | - | -
PGPP160pp: Phosphatidylglycerol phosphate phosphatase (periplasm, n-C16:0) | H2O + Phosphatidylglycerophosphate (dihexadecanoyl, n-C16:0) => Phosphatidylglycerol (dihexadecanoyl, n-C16:0) + Phosphate | periplasm | 3.1.3.27 | - | -
PLIPA1G160pp: Phospholipase A1 (phosphatidylglycerol, n-C16:0) (periplasm) | H2O + Phosphatidylglycerol (dihexadecanoyl, n-C16:0) => 2-Acyl-sn-glycero-3-phosphoglycerol (n-C16:0) + H+ + Hexadecanoate (n-C16:0) | periplasm | - | - | -
PLIPA2G160pp: Phospholipase A2 (phosphatidylglycerol, n-C16:0) (periplasm) | H2O + Phosphatidylglycerol (dihexadecanoyl, n-C16:0) => 1-Acyl-sn-glycero-3-phosphoglycerol (n-C16:0) + H+ + Hexadecanoate (n-C16:0) | periplasm | - | - | -
LPLIPAL1G160pp: Lysophospholipase L1 (2-acylglycerophosphoglycerol, n-C16:0) (periplasm) | 1-Acyl-sn-glycero-3-phosphoglycerol (n-C16:0) + H2O => Glycerophosphoglycerol + H+ + Hexadecanoate (n-C16:0) | periplasm | - | - | -
PGPP161pp: Phosphatidylglycerol phosphate phosphatase (periplasm, n-C16:1) | H2O + Phosphatidylglycerophosphate (dihexadec-9-enoyl, n-C16:1) => Phosphatidylglycerol (dihexadec-9-enoyl, n-C16:1) + Phosphate | periplasm | 3.1.3.27 | - | -
PLIPA1G161pp: Phospholipase A1 (phosphatidylglycerol, n-C16:1) (periplasm) | H2O + Phosphatidylglycerol (dihexadec-9-enoyl, n-C16:1) => 2-Acyl-sn-glycero-3-phosphoglycerol (n-C16:1) + H+ + Hexadecenoate (n-C16:1) | periplasm | - | - | -
PLIPA1E140pp: Phospholipase A1 (phosphatidylethanolamine, n-C14:0) (periplasm) | H2O + Phosphatidylethanolamine (ditetradecanoyl, n-C14:0) => 2-Acyl-sn-glycero-3-phosphoethanolamine (n-C14:0) + H+ + Tetradecanoate (n-C14:0) | periplasm | - | - | -
PLIPA1E141pp: Phospholipase A1 (phosphatidylethanolamine, n-C14:1) (periplasm) | H2O + Phosphatidylethanolamine (ditetradec-7-enoyl, n-C14:1) => 2-Acyl-sn-glycero-3-phosphoethanolamine (n-C14:1) + H+ + Tetradecenoate (n-C14:1) | periplasm | - | - | -
PLIPA1E160pp: Phospholipase A1 (phosphatidylethanolamine, n-C16:0) (periplasm) | H2O + Phosphatidylethanolamine (dihexadecanoyl, n-C16:0) => 2-Acyl-sn-glycero-3-phosphoethanolamine (n-C16:0) + H+ + Hexadecanoate (n-C16:0) | periplasm | 3.1.1.32 | - | -
PLIPA1E161pp: Phospholipase A1 (phosphatidylethanolamine, n-C16:1) (periplasm) | H2O + Phosphatidylethanolamine (dihexadec-9enoyl, n-C16:1) => 2-Acyl-sn-glycero-3-phosphoethanolamine (n-C16:1) + H+ + Hexadecenoate (n-C16:1) | periplasm | - | - | -
PLIPA1E180pp: Phospholipase A1 (phosphatidylethanolamine, n-C18:0) (periplasm) | H2O + Phosphatidylethanolamine (dioctadecanoyl, n-C18:0) => 2-Acyl-sn-glycero-3-phosphoethanolamine (n-C18:0) + H+ + Octadecanoate (n-C18:0) | periplasm | 3.1.1.32 | - | -
PLIPA1E181pp: Phospholipase A1 (phosphatidylethanolamine, n-C18:1) (periplasm) | H2O + Phosphatidylethanolamine (dioctadec-11-enoyl, n-C18:1) => 2-Acyl-sn-glycero-3-phosphoethanolamine (n-C18:1) + H+ + Octadecenoate (n-C18:1) | periplasm | - | - | -
PLIPA1G120pp: Phospholipase A1 (phosphatidylglycerol, n-C12:0) (periplasm) | H2O + Phosphatidylglycerol (didodecanoyl, n-C12:0) => 2-Acyl-sn-glycero-3-phosphoglycerol (n-C12:0) + Dodecanoate (n-C12:0) + H+ | periplasm | - | - | -
PLIPA1G140pp: Phospholipase A1 (phosphatidylglycerol, n-C14:0) (periplasm) | H2O + Phosphatidylglycerol (ditetradecanoyl, n-C14:0) => 2-Acyl-sn-glycero-3-phosphoglycerol (n-C14:0) + H+ + Tetradecanoate (n-C14:0) | periplasm | - | - | -
PLIPA1G180pp: Phospholipase A1 (phosphatidylglycerol, n-C18:0) (periplasm) | H2O + Phosphatidylglycerol (dioctadecanoyl, n-C18:0) => 2-Acyl-sn-glycero-3-phosphoglycerol (n-C18:0) + H+ + Octadecanoate (n-C18:0) | periplasm | - | - | -
PLIPA1G181pp: Phospholipase A1 (phosphatidylglycerol, n-C18:1) (periplasm) | H2O + Phosphatidylglycerol (dioctadec-11-enoyl, n-C18:1) => 2-Acyl-sn-glycero-3-phosphoglycerol (n-C18:1) + H+ + Octadecenoate (n-C18:1) | periplasm | - | - | -
PLIPA2A140pp: Phospholipase A2 (phosphatidate, n-C14:0) (periplasm) | H2O + 1,2-ditetradecanoyl-sn-glycerol 3-phosphate => 1-tetradecanoyl-sn-glycerol 3-phosphate + H+ + Tetradecanoate (n-C14:0) | periplasm | 3.1.1.4 | - | -
LPLIPAL1A140pp: Lysophospholipase L1 (2-acylglycerophosphotidate, n-C14:0) (periplasm) | 1-tetradecanoyl-sn-glycerol 3-phosphate + H2O => Glycerol 3-phosphate + H+ + Tetradecanoate (n-C14:0) | periplasm | 3.1.1.5 | - | -
PLIPA2A181pp: Phospholipase A2 (phosphatidate, n-C18:1) (periplasm) | H2O + 1,2-dioctadec-11-enoyl-sn-glycerol 3-phosphate => 1-octadec-11-enoyl-sn-glycerol 3-phosphate + H+ + Octadecenoate (n-C18:1) | periplasm | - | - | -
LPLIPAL1A181pp: Lysophospholipase L1 (2-acylglycerophosphotidate, n-C18:1) (periplasm) | 1-octadec-11-enoyl-sn-glycerol 3-phosphate + H2O => Glycerol 3-phosphate + H+ + Octadecenoate (n-C18:1) | periplasm | - | - | -
PLIPA2E120pp: Phospholipase A2 (phosphatidylethanolamine, n-C12:0) (periplasm) | H2O + Phosphatidylethanolamine (didodecanoyl, n-C12:0) => 1-Acyl-sn-glycero-3-phosphoethanolamine (n-C12:0) + Dodecanoate (n-C12:0) + H+ | periplasm | - | - | -
LPLIPAL1E120pp: Lysophospholipase L1 (2-acylglycerophosphoethanolamine, n-C12:0) (periplasm) | 1-Acyl-sn-glycero-3-phosphoethanolamine (n-C12:0) + H2O => Dodecanoate (n-C12:0) + Sn-Glycero-3-phosphoethanolamine + H+ | periplasm | - | - | -